Organism: Selaginella moellendorffii
Source: MapMan bin assignment (PLAZA 5.0)

Genes assigned to this bin (1):
- SMO116G0337

MapMan bin: Chromatin organisation > post-translational histone modification > histone lysine methylation > class-I histone methyltransferase activities > PRC2 histone methylation complex > associated protein factors > chromatin-silencing modulator (BLI)
Identifier: 12.3.3.2.1.2.3
Parent bin: Chromatin organisation > post-translational histone modification > histone lysine methylation > class-I histone methyltransferase activities > PRC2 histone methylation complex > associated protein factors
